A KEGG organism pathway
Organism: Lacticaseibacillus rhamnosus GG (Prokaryotes > Bacteria > Bacilli > Lacticaseibacillus)
Genes are placed on KEGG's reference pathway by orthology. The organism may not use every step.

[Reaction sequence 1]
1) Pyruvate + Thiamin diphosphate => 2-(alpha-Hydroxyethyl)thiamine diphosphate. Pyruvate + Thiamin diphosphate <=> 2-(alpha-Hydroxyethyl)thiamine diphosphate + CO2 (R00014, EC 1.2.4.1). Catalysed by pyruvate dehydrogenase E1 component subunit alpha: pdhA (LGG_01320); pyruvate dehydrogenase E1 component subunit beta: pdhB (LGG_01321).
2) 2-(alpha-Hydroxyethyl)thiamine diphosphate + Enzyme N6-(lipoyl)lysine <=> [Dihydrolipoyllysine-residue acetyltransferase] S-acetyldihydrolipoyllysine + Thiamin diphosphate (R03270, EC 1.2.4.1). Catalysed by pyruvate dehydrogenase E1 component subunit alpha: pdhA; pyruvate dehydrogenase E1 component subunit beta: pdhB.
3) [Dihydrolipoyllysine-residue acetyltransferase] S-acetyldihydrolipoyllysine => Acetyl-CoA + Enzyme N6-(dihydrolipoyl)lysine. Acetyl-CoA + Enzyme N6-(dihydrolipoyl)lysine <=> CoA + [Dihydrolipoyllysine-residue acetyltransferase] S-acetyldihydrolipoyllysine (R02569, EC 2.3.1.12). Catalysed by pyruvate dehydrogenase E2 component (dihydrolipoyllysine-residue acetyltransferase): pdhC (LGG_01322).
* Alternative to steps 1-3: Pyruvate => Acetyl-CoA. Pyruvate + CoA + NAD+ <=> Acetyl-CoA + CO2 + NADH + H+ (R00209, EC 1.2.1.104). Catalysed by pyruvate dehydrogenase E1 component subunit alpha: pdhA; pyruvate dehydrogenase E1 component subunit beta: pdhB; dihydrolipoyl dehydrogenase: pdhD (LGG_01323); pyruvate dehydrogenase E2 component (dihydrolipoyllysine-residue acetyltransferase): pdhC.
4) Enzyme N6-(dihydrolipoyl)lysine <=> Enzyme N6-(lipoyl)lysine. Enzyme N6-(dihydrolipoyl)lysine + NAD+ <=> Enzyme N6-(lipoyl)lysine + NADH + H+ (R07618, EC 1.8.1.4). Catalysed by dihydrolipoyl dehydrogenase: pdhD.

[Further reactions]
* Dihydrolipoylprotein <=> Lipoylprotein. Dihydrolipoylprotein + NAD+ <=> Lipoylprotein + NADH + H+ (R03815, EC 1.8.1.4). Catalysed by dihydrolipoyl dehydrogenase: pdhD.
* (R)-Lipoate => Lipoyl-AMP. ATP + (R)-Lipoate <=> Diphosphate + Lipoyl-AMP (R07770, EC 6.3.1.20). Catalysed by lipoate---protein ligase: lplA (LGG_01479).
* Octanoic acid => [Lipoyl-carrier protein E2]-N6-octanoyl-L-lysine. ATP + Octanoic acid + Lipoyl-carrier protein E2 <=> [Lipoyl-carrier protein E2]-N6-octanoyl-L-lysine + AMP + Diphosphate (R12429, EC 6.3.1.20). Catalysed by lipoate---protein ligase: lplA.
* (R)-Lipoate => Lipoylprotein. ATP + (R)-Lipoate + Glycine cleavage system H <=> Lipoylprotein + AMP + Diphosphate (R12433, EC 6.3.1.20). Catalysed by lipoate---protein ligase: lplA.
* Dihydrolipoate => Dihydrolipoyl-AMP. ATP + Dihydrolipoate <=> Dihydrolipoyl-AMP + Diphosphate (R12434). Catalysed by lipoate---protein ligase: lplA.
* (R)-Lipoate => Enzyme N6-(lipoyl)lysine. ATP + (R)-Lipoate + Lipoyl-carrier protein E2 <=> Enzyme N6-(lipoyl)lysine + AMP + Diphosphate (R12449, EC 6.3.1.20). Catalysed by lipoate---protein ligase: lplA.

[Other genes on the map]
* LGG_02554: Lipoate-protein ligase

This pathway is Lipoic acid metabolism - Lacticaseibacillus rhamnosus GG.
KEGG pathway lrh00785
Class: Metabolism > Metabolism of cofactors and vitamins

[Modules complete in this genome]
* Pyruvate oxidation, pyruvate => acetyl-CoA (M00307)
